Pyridoxine 5'-phosphate biosynthesis in Pseudidiomarina taiwanensis

Class: Cofactor biosynthesis. Proteins placed by automatic annotation (unreviewed entries).

Sub-pathway: pyridoxine 5'-phosphate from D-erythrose 4-phosphate
Step 2 of 5: 4-phosphoerythronate dehydrogenase (EC 1.1.1.290). Genes: pdxB (CWI83_04375, A0A432ZK58)
  4-phospho-D-erythronate + NAD(+) = (R)-3-hydroxy-2-oxo-4-phosphooxybutanoate + NADH + H(+) [RHEA:18829]
Step 3 of 5: phosphoserine transaminase (EC 2.6.1.52). Genes: serC (CWI83_01820, A0A432ZN11)
  O-phospho-L-serine + 2-oxoglutarate = 3-phosphooxypyruvate + L-glutamate [RHEA:14329]
  4-(phosphooxy)-L-threonine + 2-oxoglutarate = (R)-3-hydroxy-2-oxo-4-phosphooxybutanoate + L-glutamate [RHEA:16573]
Step 4 of 5: 4-hydroxythreonine-4-phosphate dehydrogenase (EC 1.1.1.262). Genes: pdxA (CWI83_09415, A0A432ZCE1)
  4-(phosphooxy)-L-threonine + NAD(+) = 3-amino-2-oxopropyl phosphate + CO2 + NADH [RHEA:32275]
Step 5 of 5: pyridoxine 5'-phosphate synthase (EC 2.6.99.2). Genes: pdxJ (CWI83_02835, A0A432ZPB6)
  3-amino-2-oxopropyl phosphate + 1-deoxy-D-xylulose 5-phosphate = pyridoxine 5'-phosphate + phosphate + 2 H2O + H(+) [RHEA:15265]
